# RNA processing > RNA 5'-end capping

Organism: Ananas comosus
Source: MapMan bin assignment (PLAZA 5.0)

RNA processing > RNA 5'-end capping > mRNA capping enzyme (1):
Aco003944

RNA processing > RNA 5'-end capping > mRNA cap methyltransferase (1):
- LOC109720166 (mRNA cap guanine-N7 methyltransferase 1)

RNA processing > RNA 5'-end capping > CBP80-CBP20 mRNA Cap-Binding complex (CBC) (2):
Aco011889, Aco001892

Identifier: 16.1
Parent bin: RNA processing
Child terms with annotated genes: RNA processing > RNA 5'-end capping > mRNA capping enzyme (1); RNA processing > RNA 5'-end capping > mRNA cap methyltransferase (1); RNA processing > RNA 5'-end capping > CBP80-CBP20 mRNA Cap-Binding complex (CBC) (2)
